Sphingolipid metabolism - Phenylobacterium zucineum
KEGG pathway pzu00600
Organism: Phenylobacterium zucineum (Prokaryotes > Bacteria > Alphaproteobacteria > Phenylobacterium)
The steps and any description are KEGG's general ones. This genome's genes are matched to them by orthology.
Class: Metabolism > Lipid metabolism

Reactions
- Sphingosine 1-phosphate => Ethanolamine phosphate. Sphingosine 1-phosphate <=> Ethanolamine phosphate + Hexadecenal (R06516, EC 4.1.2.27). Catalysed by sphinganine-1-phosphate aldolase: PHZ_c2240.
- Sphinganine 1-phosphate => Ethanolamine phosphate. Sphinganine 1-phosphate <=> Ethanolamine phosphate + Hexadecanal (R02464, EC 4.1.2.27). Catalysed by sphinganine-1-phosphate aldolase: PHZ_c2240.
